Regulon: Vradi06g00500 targets
Species: Vigna radiata
Database: PlantRegMap
Method: promoter motif matches that lie in conserved elements or pass the FunTFBS conservation filter

Targets with a functional binding site (FunTFBS) (7):
Vradi10g10530, Vradi10g02970, Vradi02g06160, Vradi0223s00360, Vradi07g17060, Vradi0048s00490, Vradi05g18280

Targets with a motif in a conserved element (57):
Vradi05g15850 Vradi04g03400 Vradi0335s00010 Vradi01g11750 Vradi11g01720 Vradi0236s00020 Vradi05g08660 Vradi06g13890 Vradi10g06240 Vradi07g26930 Vradi07g29890 Vradi05g21930 Vradi05g00170 Vradi09g01930 Vradi10g07220 Vradi07g04560 Vradi05g13250 Vradi0153s00170 Vradi02g09590 Vradi08g21190 Vradi01g09110 Vradi0201s00100 Vradi05g02050 Vradi02g09370 Vradi05g23150
Vradi01g13250 Vradi11g10870 Vradi06g03610 Vradi11g01200 Vradi01g09150 Vradi01g10430 Vradi02g11880 Vradi06g11290 Vradi08g19030 Vradi03g08170 Vradi10g06290 Vradi08g10720 Vradi0195s00110 Vradi0321s00100 Vradi07g08840 Vradi06g16110 Vradi09g07070 Vradi10g08050 Vradi11g01180 Vradi08g12140 Vradi02g06630 Vradi02g07070 Vradi04g06060 Vradi08g14810 Vradi04g09530
Vradi10g03620 Vradi0154s00020 Vradi11g00360 Vradi07g04540 Vradi0007s02550 Vradi05g15860 Vradi07g24460
